Organism: Cenchrus purpureus
Source: MapMan bin assignment (PLAZA 5.0)

Controlled reactive oxygen generation (25):
GWHGAORA001247, GWHGAORA001736, GWHGAORA001738, GWHGAORA001948, GWHGAORA001953, GWHGAORA003662, GWHGAORA008026, GWHGAORA008036, GWHGAORA013615, GWHGAORA028053, GWHGAORA031041, GWHGAORA031056, GWHGAORA031702, GWHGAORA032761, GWHGAORA035161, GWHGAORA035699, GWHGAORA036579, GWHGAORA038604, GWHGAORA038621, GWHGAORA043501, GWHGAORA043536, GWHGAORA044708, GWHGAORA045363, GWHGAORA047725, GWHGAORA053077

Enzymatic reactive oxygen scavenging (43):
GWHGAORA002580, GWHGAORA005884, GWHGAORA006012, GWHGAORA012373, GWHGAORA014908, GWHGAORA017063, GWHGAORA017081, GWHGAORA017431, GWHGAORA017648, GWHGAORA020768, GWHGAORA021782, GWHGAORA021880, GWHGAORA021903, GWHGAORA024736, GWHGAORA026107, GWHGAORA026759, GWHGAORA027451, GWHGAORA027549, GWHGAORA027599, GWHGAORA028762, GWHGAORA036518, GWHGAORA037324, GWHGAORA037531, GWHGAORA042302, GWHGAORA049876,
GWHGAORA053317, GWHGAORA053684, GWHGAORA053888, GWHGAORA054290, GWHGAORA055083, GWHGAORA055884, GWHGAORA055896, GWHGAORA055976, GWHGAORA056026, GWHGAORA056039, GWHGAORA057815, GWHGAORA058005, GWHGAORA058020, GWHGAORA060143, GWHGAORA062601, GWHGAORA062743, GWHGAORA063669, GWHGAORA063697

Glutathione-based regulation (195):
GWHGAORA000863, GWHGAORA000868, GWHGAORA000876, GWHGAORA000901, GWHGAORA002489, GWHGAORA002978, GWHGAORA004445, GWHGAORA004555, GWHGAORA004556, GWHGAORA004557, GWHGAORA005092, GWHGAORA005094, GWHGAORA005095, GWHGAORA005630, GWHGAORA005984, GWHGAORA005986, GWHGAORA006216, GWHGAORA006234, GWHGAORA007349, GWHGAORA007480, GWHGAORA007481, GWHGAORA007841, GWHGAORA007855, GWHGAORA008452, GWHGAORA009982,
GWHGAORA009984, GWHGAORA009986, GWHGAORA009987, GWHGAORA009988, GWHGAORA009990, GWHGAORA011513, GWHGAORA012422, GWHGAORA013713, GWHGAORA013732, GWHGAORA014916, GWHGAORA016730, GWHGAORA017966, GWHGAORA017989, GWHGAORA018978, GWHGAORA019888, GWHGAORA019889, GWHGAORA019930, GWHGAORA019931, GWHGAORA020655, GWHGAORA021803, GWHGAORA022766, GWHGAORA022773, GWHGAORA022799, GWHGAORA022902, GWHGAORA022944,
GWHGAORA023331, GWHGAORA024060, GWHGAORA026137, GWHGAORA026139, GWHGAORA026426, GWHGAORA027155, GWHGAORA027156, GWHGAORA027157, GWHGAORA027249, GWHGAORA027250, GWHGAORA027251, GWHGAORA028085, GWHGAORA028121, GWHGAORA028122, GWHGAORA028124, GWHGAORA028125, GWHGAORA028126, GWHGAORA028127, GWHGAORA028128, GWHGAORA028129, GWHGAORA028141, GWHGAORA028142, GWHGAORA028143, GWHGAORA028144, GWHGAORA028145,
GWHGAORA028146, GWHGAORA028147, GWHGAORA028148, GWHGAORA028149, GWHGAORA028150, GWHGAORA028203, GWHGAORA028913, GWHGAORA028930, GWHGAORA030130, GWHGAORA030131, GWHGAORA030133, GWHGAORA030134, GWHGAORA030135, GWHGAORA030136, GWHGAORA030137, GWHGAORA030138, GWHGAORA030140, GWHGAORA030141, GWHGAORA030142, GWHGAORA030143, GWHGAORA030201, GWHGAORA030202, GWHGAORA030203, GWHGAORA030205, GWHGAORA030206,
GWHGAORA030208, GWHGAORA030209, GWHGAORA030210, GWHGAORA030307, GWHGAORA031490, GWHGAORA032005, GWHGAORA032613, GWHGAORA032686, GWHGAORA032688, GWHGAORA032715, GWHGAORA033052, GWHGAORA033069, GWHGAORA033078, GWHGAORA035299, GWHGAORA037943, GWHGAORA039407, GWHGAORA039408, GWHGAORA039410, GWHGAORA039533, GWHGAORA039973, GWHGAORA039974, GWHGAORA039975, GWHGAORA041918, GWHGAORA042384, GWHGAORA042385,
GWHGAORA042543, GWHGAORA042755, GWHGAORA043060, GWHGAORA043619, GWHGAORA043648, GWHGAORA044287, GWHGAORA044421, GWHGAORA044439, GWHGAORA044441, GWHGAORA044906, GWHGAORA046091, GWHGAORA046162, GWHGAORA046163, GWHGAORA046164, GWHGAORA046165, GWHGAORA046166, GWHGAORA046167, GWHGAORA046168, GWHGAORA046169, GWHGAORA046170, GWHGAORA046171, GWHGAORA046172, GWHGAORA046228, GWHGAORA046229, GWHGAORA046230,
GWHGAORA046232, GWHGAORA046233, GWHGAORA046234, GWHGAORA046235, GWHGAORA046236, GWHGAORA046238, GWHGAORA046687, GWHGAORA047911, GWHGAORA047917, GWHGAORA048445, GWHGAORA049659, GWHGAORA050173, GWHGAORA050672, GWHGAORA050673, GWHGAORA050679, GWHGAORA050680, GWHGAORA051637, GWHGAORA051666, GWHGAORA052912, GWHGAORA052913, GWHGAORA052947, GWHGAORA053018, GWHGAORA053019, GWHGAORA053020, GWHGAORA053021,
GWHGAORA053022, GWHGAORA053023, GWHGAORA053024, GWHGAORA053025, GWHGAORA053057, GWHGAORA054322, GWHGAORA054323, GWHGAORA054725, GWHGAORA054737, GWHGAORA055575, GWHGAORA055576, GWHGAORA056497, GWHGAORA056837, GWHGAORA056840, GWHGAORA057609, GWHGAORA059471, GWHGAORA061630, GWHGAORA061706, GWHGAORA061823, GWHGAORA063938

Thiol-based regulation (127):
GWHGAORA000765, GWHGAORA002356, GWHGAORA002416, GWHGAORA002796, GWHGAORA002913, GWHGAORA003334, GWHGAORA003510, GWHGAORA003937, GWHGAORA004145, GWHGAORA004178, GWHGAORA004302, GWHGAORA004312, GWHGAORA004325, GWHGAORA006044, GWHGAORA006162, GWHGAORA007148, GWHGAORA007502, GWHGAORA009466, GWHGAORA009484, GWHGAORA009485, GWHGAORA014601, GWHGAORA015704, GWHGAORA016386, GWHGAORA016426, GWHGAORA016941,
GWHGAORA017464, GWHGAORA018153, GWHGAORA020065, GWHGAORA020082, GWHGAORA020083, GWHGAORA020689, GWHGAORA021240, GWHGAORA021269, GWHGAORA021517, GWHGAORA022135, GWHGAORA022535, GWHGAORA022536, GWHGAORA022539, GWHGAORA022554, GWHGAORA022555, GWHGAORA023710, GWHGAORA024615, GWHGAORA025014, GWHGAORA025015, GWHGAORA025016, GWHGAORA025445, GWHGAORA025810, GWHGAORA025820, GWHGAORA026276, GWHGAORA026360,
GWHGAORA027380, GWHGAORA027611, GWHGAORA027817, GWHGAORA027819, GWHGAORA027861, GWHGAORA027862, GWHGAORA027863, GWHGAORA028337, GWHGAORA029165, GWHGAORA029177, GWHGAORA029399, GWHGAORA029977, GWHGAORA030044, GWHGAORA031308, GWHGAORA031329, GWHGAORA032097, GWHGAORA033761, GWHGAORA036322, GWHGAORA037902, GWHGAORA038297, GWHGAORA038481, GWHGAORA039119, GWHGAORA039218, GWHGAORA039255, GWHGAORA041120,
GWHGAORA041186, GWHGAORA044292, GWHGAORA044567, GWHGAORA045111, GWHGAORA045125, GWHGAORA046348, GWHGAORA046908, GWHGAORA046909, GWHGAORA048306, GWHGAORA048314, GWHGAORA048642, GWHGAORA049713, GWHGAORA049822, GWHGAORA049991, GWHGAORA050527, GWHGAORA052398, GWHGAORA052773, GWHGAORA053207, GWHGAORA053715, GWHGAORA053745, GWHGAORA054541, GWHGAORA054623, GWHGAORA054633, GWHGAORA055811, GWHGAORA056049,
GWHGAORA056285, GWHGAORA057063, GWHGAORA057287, GWHGAORA058682, GWHGAORA058684, GWHGAORA059334, GWHGAORA059978, GWHGAORA060454, GWHGAORA060455, GWHGAORA060467, GWHGAORA060468, GWHGAORA060905, GWHGAORA060966, GWHGAORA061292, GWHGAORA062083, GWHGAORA062086, GWHGAORA062087, GWHGAORA062403, GWHGAORA063012, GWHGAORA063245, GWHGAORA063265, GWHGAORA063611, GWHGAORA064087, GWHGAORA064636, GWHGAORA064766,
GWHGAORA065130, GWHGAORA065283

Ascorbate-based regulation (113):
GWHGAORA024969, GWHGAORA065427, GWHGAORA052470, GWHGAORA019393, GWHGAORA013469, GWHGAORA018540, GWHGAORA012344, GWHGAORA018761, GWHGAORA001481, GWHGAORA001529, GWHGAORA054656, GWHGAORA032690, GWHGAORA022079, GWHGAORA027066, GWHGAORA009010, GWHGAORA027179, GWHGAORA027169, GWHGAORA008744, GWHGAORA062430, GWHGAORA054351, GWHGAORA030559, GWHGAORA004622, GWHGAORA002345, GWHGAORA002406, GWHGAORA012239,
GWHGAORA047546, GWHGAORA062974, GWHGAORA013538, GWHGAORA026171, GWHGAORA025725, GWHGAORA019426, GWHGAORA063897, GWHGAORA043312, GWHGAORA030550, GWHGAORA037297, GWHGAORA059495, GWHGAORA035805, GWHGAORA026322, GWHGAORA013943, GWHGAORA041999, GWHGAORA016705, GWHGAORA013162, GWHGAORA051200, GWHGAORA062950, GWHGAORA036338, GWHGAORA005194, GWHGAORA001282, GWHGAORA059404, GWHGAORA045839, GWHGAORA029763,
GWHGAORA005758, GWHGAORA053449, GWHGAORA060667, GWHGAORA016231, GWHGAORA061534, GWHGAORA022096, GWHGAORA013178, GWHGAORA041507, GWHGAORA052461, GWHGAORA050063, GWHGAORA043646, GWHGAORA033392, GWHGAORA052090, GWHGAORA043467, GWHGAORA052463, GWHGAORA039609, GWHGAORA035420, GWHGAORA024637, GWHGAORA010627, GWHGAORA014565, GWHGAORA024082, GWHGAORA013130, GWHGAORA040310, GWHGAORA028605, GWHGAORA030968,
GWHGAORA032992, GWHGAORA060395, GWHGAORA023842, GWHGAORA013114, GWHGAORA011986, GWHGAORA024970, GWHGAORA055416, GWHGAORA013530, GWHGAORA063655, GWHGAORA022948, GWHGAORA008309, GWHGAORA001089, GWHGAORA021557, GWHGAORA040308, GWHGAORA051960, GWHGAORA054584, GWHGAORA018674, GWHGAORA063683, GWHGAORA045435, GWHGAORA039598, GWHGAORA020751, GWHGAORA042939, GWHGAORA017997, GWHGAORA035581, GWHGAORA059273,
GWHGAORA008772, GWHGAORA001306, GWHGAORA059999, GWHGAORA001280, GWHGAORA061242, GWHGAORA055591, GWHGAORA036933, GWHGAORA051874, GWHGAORA055602, GWHGAORA043428, GWHGAORA037255, GWHGAORA018005, GWHGAORA056519

Tocopherol biosynthesis (38):
GWHGAORA005710, GWHGAORA010842, GWHGAORA011098, GWHGAORA013678, GWHGAORA014610, GWHGAORA015471, GWHGAORA015475, GWHGAORA016156, GWHGAORA016174, GWHGAORA020916, GWHGAORA024928, GWHGAORA029235, GWHGAORA029306, GWHGAORA029314, GWHGAORA031077, GWHGAORA031088, GWHGAORA031743, GWHGAORA034632, GWHGAORA034655, GWHGAORA043152, GWHGAORA044679, GWHGAORA045344, GWHGAORA046862, GWHGAORA057166, GWHGAORA057230,
GWHGAORA058444, GWHGAORA058445, GWHGAORA058449, GWHGAORA058450, GWHGAORA058465, GWHGAORA058466, GWHGAORA058489, GWHGAORA058490, GWHGAORA060367, GWHGAORA060479, GWHGAORA063554, GWHGAORA063571, GWHGAORA065122

MapMan bin: Redox homeostasis
Identifier: 10
Child terms with annotated genes: Redox homeostasis > controlled reactive oxygen generation (25); Redox homeostasis > enzymatic reactive oxygen scavenging (43); Redox homeostasis > glutathione-based redox regulation (195); Redox homeostasis > thiol-based redox regulation (127); Redox homeostasis > ascorbate-based redox regulation (113); Redox homeostasis > tocopherol biosynthesis (38)
